# Cell wall organisation > hemicellulose > xyloglucan > biosynthesis > galacturonosyltransferase (XUT1)

Organism: Punica granatum
Source: MapMan bin assignment (PLAZA 5.0)

Genes assigned to this bin (2):
- PGR031G1081
- PGR031G3542

Identifier: 21.2.1.1.5
Parent bin: Cell wall organisation > hemicellulose > xyloglucan > biosynthesis
